EMBL GEMs Desulfosporosinus acididurans M1: Cofactor and Prosthetic Group Biosynthesis
Organism: Desulfosporosinus acididurans M1
112 reactions and 90 genes.
The model file names no subsystems; reactions are grouped by the subsystem or pathway that their identifiers have in BiGG, VMH, KEGG or MetaCyc, so a group may be only a fragment of its pathway.

1. 5'-deoxyadenosine nuclosidase (5DOAN)
   5'-Deoxyadenosine + H2O → 5'-deoxyribose + Adenine  (cytosol)

2. Acyl-carrier protein synthase (ACPS1), EC 2.7.8.7
   Apoprotein + CoA → Acyl carrier protein + H+ + Adenosine 3',5'-bisphosphate  (cytosol)
   Genes: WP_047810870.1

3. 4-amino-4-deoxychorismate synthase (ADCS), EC 2.6.1.85
   Chorismate + L-Glutamine → 4-amino-4-deoxychorismate + L-Glutamate  (cytosol)
   Genes: WP_047808253.1 and WP_047810355.1

4. 4-aminobenzoate synthase (ADCL), EC 4.1.3.38
   4-amino-4-deoxychorismate → 4-Aminobenzoate + H+ + Pyruvate  (cytosol)
   Genes: WP_047808254.1 or WP_047809690.1

5. Dihydropteroate synthase (DHPS2), EC 2.5.1.15
   4-Aminobenzoate + 6-hydroxymethyl-dihydropterin pyrophosphate → Dihydropteroate + Diphosphate  (cytosol)
   Genes: WP_047809029.1

6. Dihydrofolate synthase (DHFS), EC 6.3.2.17
   ATP + Dihydropteroate + L-Glutamate → ADP + 7,8-Dihydrofolate + H+ + Phosphate  (cytosol)
   Genes: WP_047811505.1

7. Dihydrofolate reductase (DHFR), EC 1.5.1.3
   7,8-Dihydrofolate + H+ + NADPH ⇌ NADP+ + 5,6,7,8-Tetrahydrofolate  (cytosol)

8. 1-deoxy-D-xylulose 5-phosphate synthase (DXPS), EC 2.2.1.7
   Glyceraldehyde 3-phosphate + H+ + Pyruvate → CO2 + 1-deoxy-D-xylulose 5-phosphate  (cytosol)
   Genes: WP_047809540.1

9. 1-deoxy-D-xylulose reductoisomerase (DXPRIi), EC 1.1.1.267
   1-deoxy-D-xylulose 5-phosphate + H+ + NADPH → 2-C-methyl-D-erythritol 4-phosphate + NADP+  (cytosol)
   Genes: WP_047811243.1

10. 2-C-methyl-D-erythritol 4-phosphate cytidylyltransferase (MEPCT), EC 2.7.7.60
   2-C-methyl-D-erythritol 4-phosphate + CTP + H+ → 4-(cytidine 5'-diphospho)-2-C-methyl-D-erythritol + Diphosphate  (cytosol)
   Genes: WP_047808609.1

11. 4-(cytidine 5'-diphospho)-2-C-methyl-D-erythritol kinase (CDPMEK), EC 2.7.1.148
   4-(cytidine 5'-diphospho)-2-C-methyl-D-erythritol + ATP → 2-phospho-4-(cytidine 5'-diphospho)-2-C-methyl-D-erythritol + ADP + H+  (cytosol)
   Genes: WP_047809005.1

12. 2-C-methyl-D-erythritol 2,4-cyclodiphosphate synthase (MECDPS), EC 4.6.1.12
   2-phospho-4-(cytidine 5'-diphospho)-2-C-methyl-D-erythritol → 2-C-methyl-D-erythritol 2,4-cyclodiphosphate + CMP  (cytosol)
   Genes: WP_083995856.1

13. Pyridoxine 5'-phosphate synthase (PDX5PS)
   1-deoxy-D-xylulose 5-phosphate + NAD+ + O-Phospho-4-hydroxy-L-threonine → CO2 + H+ + 2 H2O + NADH + Pyridoxine 5'-phosphate + Phosphate  (cytosol)

14. Pyridoxine 5'-phosphate oxidase (PDX5POi), EC 1.4.3.5
   O2 + Pyridoxine 5'-phosphate → Hydrogen peroxide + Pyridoxal 5'-phosphate  (cytosol)
   Genes: WP_047810944.1

15. Alanine transaminase (ALATA_L2)
   L-Alanine + Pyridoxal 5'-phosphate → Pyridoxamine 5'-phosphate + Pyruvate  (cytosol)

16. Hypothetical enyme (HYPOE), EC 3.1.3.74
   H2O + Pyridoxamine 5'-phosphate → Phosphate + Pyridoxamine  (cytosol)
   Genes: WP_047808847.1

17. Pyridoxamine kinase (PYDAMK), EC 2.7.1.35
   ATP + Pyridoxamine → ADP + H+ + Pyridoxamine 5'-phosphate  (cytosol)
   Genes: WP_047808547.1

18. Pyridoxamine 5'-phosphate oxidase (PYAM5PO), EC 1.4.3.5
   H2O + O2 + Pyridoxamine 5'-phosphate → Hydrogen peroxide + Ammonium + Pyridoxal 5'-phosphate  (cytosol)
   Genes: WP_047810944.1

19. Pyridoxal 5-phosphate phosphatase (PYDXPP), EC 3.1.3.74
   H2O + Pyridoxal 5'-phosphate → Phosphate + Pyridoxal  (cytosol)
   Genes: WP_047808847.1

20. Pyridoxal kinase (PYDXK), EC 2.7.1.35
   ATP + Pyridoxal → ADP + H+ + Pyridoxal 5'-phosphate  (cytosol)
   Genes: WP_047808547.1

21. Pyridoxine 5-phosphate phosphatase (PDXPP), EC 3.1.3.74
   H2O + Pyridoxine 5'-phosphate → Phosphate + Pyridoxine  (cytosol)
   Genes: WP_047808847.1

22. Pyridoxine kinase (PYDXNK), EC 2.7.1.35
   ATP + Pyridoxine → ADP + H+ + Pyridoxine 5'-phosphate  (cytosol)
   Genes: WP_047808547.1

23. Thiazole phosphate synthesis (THZPSN)
   ATP + L-Cysteine + 1-deoxy-D-xylulose 5-phosphate + L-Tyrosine → 4-Methyl-5-(2-phosphoethyl)-thiazole + L-Alanine + AMP + CO2 + H+ + H2O + Diphosphate + 4-Hydroxy-benzyl alcohol  (cytosol)
   Genes: WP_047808488.1

24. Thiamine-phosphate diphosphorylase (TMPPP), EC 2.5.1.3
   2-Methyl-4-amino-5-hydroxymethylpyrimidine diphosphate + 4-Methyl-5-(2-phosphoethyl)-thiazole + H+ → Diphosphate + Thiamin monophosphate  (cytosol)
   Genes: WP_047809873.1

25. Thiamine-phosphate kinase (TMPK), EC 2.7.4.16
   ATP + Thiamin monophosphate → ADP + Thiamine diphosphate  (cytosol)

26. Glutamyl-tRNA synthetase (GLUTRS), EC 6.1.1.24
   ATP + L-Glutamate + TRNA (Glu) → AMP + L-Glutamyl-tRNA(Glu) + Diphosphate  (cytosol)
   Genes: WP_047808610.1 or WP_047811255.1

27. Glutamyl-tRNA reductase (GLUTRR), EC 1.2.1.70
   L-Glutamyl-tRNA(Glu) + H+ + NADPH → L-Glutamate 1-semialdehyde + NADP+ + TRNA (Glu)  (cytosol)
   Genes: WP_047809375.1

28. Glutamate-1-semialdehyde aminotransferase (G1SAT), EC 5.4.3.8
   L-Glutamate 1-semialdehyde ⇌ 5-Amino-4-oxopentanoate  (cytosol)
   Genes: WP_047809381.1

29. Porphobilinogen synthase (PPBNGS), EC 4.2.1.24
   2 5-Amino-4-oxopentanoate → H+ + 2 H2O + Porphobilinogen  (cytosol)
   Genes: WP_047809379.1

30. Hydroxymethylbilane synthase (HMBS), EC 4.3.1.8
   H2O + 4 Porphobilinogen → Hydroxymethylbilane + 4 Ammonium  (cytosol)
   Genes: WP_047809376.1

31. Uroporphyrinogen-III synthase (UPP3S), EC 4.2.1.75
   Hydroxymethylbilane → H2O + Uroporphyrinogen III  (cytosol)
   Genes: WP_047808992.1 or WP_047809377.1

32. Uroporphyrinogen methyltransferase (UPP3MT), EC 2.1.1.107
   2 S-Adenosyl-L-methionine + Uroporphyrinogen III → 2 S-Adenosyl-L-homocysteine + Dihydrosirohydrochlorin + H+  (cytosol)
   Genes: WP_047808992.1 or WP_047809374.1 or WP_047809377.1

33. Sirohydrochlorin dehydrogenase (NAD) (SHCHD2), EC 1.3.1.76
   Dihydrosirohydrochlorin + NAD+ → H+ + NADH + Sirohydrochlorin  (cytosol)
   Genes: WP_047809374.1

34. Sirohydrochlorin ferrochelatase (SHCHF), EC 4.99.1.4
   Fe2+ + Sirohydrochlorin → 3 H+ + Siroheme  (cytosol)
   Genes: WP_047809374.1

35. O-Phospho-4-hydroxy-L-threonine:2-oxoglutarate aminotransferase (OHPBAT), EC 2.6.1.52
   L-Glutamate + 2-Oxo-3-hydroxy-4-phosphobutanoate ⇌ 2-Oxoglutarate + O-Phospho-4-hydroxy-L-threonine  (cytosol)
   Genes: WP_047808828.1

36. 4-Hydroxy-L-threonine synthase (4HTHRS), EC 4.2.3.1
   H2O + O-Phospho-4-hydroxy-L-threonine → 4-Hydroxy-L-threonine + Phosphate  (cytosol)
   Genes: WP_047808272.1

37. 4-Hydroxy-L-threonine kinase (4HTHRK), EC 2.7.1
   4-Hydroxy-L-threonine + ATP → ADP + H+ + O-Phospho-4-hydroxy-L-threonine  (cytosol)

38. S-adenosylmethione:2-demethylmenaquinone methyltransferase (AMMQT8_2)
   2-Demethylmenaquinone 8 + S-Adenosyl-L-methionine → S-Adenosyl-L-homocysteine + H+ + Menaquinone 8  (cytosol)
   Genes: WP_047811710.1

39. 4-amino-2-methyl-5-phosphomethylpyrimidine synthetase (AMPMS2)
   5-amino-1-(5-phospho-D-ribosyl)imidazole + H2O + NAD+ → 4-Amino-2-methyl-5-phosphomethylpyrimidine + 2 Formate + 3 H+ + NADH  (cytosol)
   Genes: WP_047809080.1

40. Phosphomethylpyrimidine kinase (PMPK), EC 2.7.4.7
   4-Amino-2-methyl-5-phosphomethylpyrimidine + ATP → 2-Methyl-4-amino-5-hydroxymethylpyrimidine diphosphate + ADP  (cytosol)
   Genes: WP_047810622.1

41. Aspartate 1-decarboxylase (ASP1DC), EC 4.1.1.15
   L-Aspartate + H+ → Beta-Alanine + CO2  (cytosol)
   Genes: WP_047809034.1

42. Pantothenate synthase (PANTS), EC 6.3.2.1
   Beta-Alanine + ATP + (R)-Pantoate → AMP + H+ + (R)-Pantothenate + Diphosphate  (cytosol)
   Genes: WP_047809033.1

43. Pantothenate kinase (PNTK), EC 2.7.1.33
   ATP + (R)-Pantothenate → D-4'-Phosphopantothenate + ADP + H+  (cytosol)
   Genes: WP_047809037.1

44. Phosphopantothenate-cysteine ligase (PPNCL2), EC 6.3.2.5
   D-4'-Phosphopantothenate + CTP + L-Cysteine → N-((R)-4-Phosphopantothenoyl)-L-cysteine + CMP + H+ + Diphosphate  (cytosol)
   Genes: WP_047811089.1

45. Phosphopantothenoylcysteine decarboxylase (PPCDC), EC 4.1.1.36
   N-((R)-4-Phosphopantothenoyl)-L-cysteine + H+ → CO2 + Pantetheine 4'-phosphate  (cytosol)
   Genes: WP_047811089.1

46. Pantetheine-phosphate adenylyltransferase (PTPATi), EC 2.7.7.3
   ATP + H+ + Pantetheine 4'-phosphate → Dephospho-CoA + Diphosphate  (cytosol)
   Genes: WP_047809208.1

47. Dephospho-CoA kinase (DPCOAK), EC 2.7.1.24
   ATP + Dephospho-CoA → ADP + CoA + H+  (cytosol)
   Genes: WP_047809496.1

48. L-aspartate oxidase (ASPO6), EC 1.4.3.16
   L-Aspartate + O2 → H+ + Hydrogen peroxide + Iminoaspartate  (cytosol)

49. Quinolinate synthase (QULNS), EC 2.5.1.72
   Dihydroxyacetone phosphate + Iminoaspartate → 2 H2O + Phosphate + Quinolinate  (cytosol)

50. Nicotinate-nucleotide diphosphorylase (carboxylating) (NNDPR), EC 2.4.2.19
   2 H+ + 5-Phospho-alpha-D-ribose 1-diphosphate + Quinolinate → CO2 + Nicotinate D-ribonucleotide + Diphosphate  (cytosol)
   Genes: WP_047809910.1

51. Biotin synthase (ala-L producing) (BTS2)
   L-Cysteine + Dethiobiotin → L-Alanine + Biotin + 2 H+  (cytosol)

52. Biotin synthase (BTS3r), EC 2.8.1.6
   Dethiobiotin + 2 Sulfur ⇌ Biotin + Hydrogen sulfide  (cytosol)
   Genes: WP_047808731.1

53. Cobinamide adenyltransferase (CBIAT), EC 2.5.1.17
   ATP + Cobinamide + H+ ⇌ Adenosyl cobinamide + Inorganic triphosphate  (cytosol)
   Genes: WP_047810738.1 or WP_083995800.1

54. Cob(I)alamin adenosyltransferase (CBLAT), EC 2.5.1.17
   ATP + Cob(I)alamin + H+ ⇌ Adenosylcobalamin + Inorganic triphosphate  (cytosol)
   Genes: WP_047810738.1 or WP_083995800.1

55. Cobinamide adenyltransferase (CBIAT_DELETE)
   ATP + Cobinamide + H2O → Adenosyl cobinamide + Phosphate + Diphosphate  (cytosol)
   Genes: WP_047810738.1

56. Cob(I)alamin adenosyltransferase (CBLAT_DELETE), EC 2.5.1.17
   ATP + Cob(I)alamin + H2O → Adenosylcobalamin + Phosphate + Diphosphate  (cytosol)
   Genes: WP_047810738.1

57. Cyclic pyranopterin monophosphate synthase (CPMPS), EC 4.1.99.18
   GTP + H2O → Cyclic pyranopterin monophosphate + Diphosphate  (cytosol)
   Genes: (WP_047810909.1 and WP_047810910.1) or (WP_047810910.1 and WP_047811636.1)

58. Molybdopterin synthase (MPTS)
   Cyclic pyranopterin monophosphate + Cu2+ + 2 MoaD Protein with thiocarboxylate → 5 H+ + 2 MoaD Protein with carboxylate + Molybdopterin  (cytosol)

59. Molybdopterin synthase sulfurylase (MPTSS)
   ATP + H+ + MoaD Protein with carboxylate → MoaD Protein with bound AMP + Diphosphate  (cytosol)

60. MoaD sulfuration (nadh, assumed) (MOADSUx)
   IscS with bound sulfur + MoaD Protein with bound AMP + NADH → AMP + IscS sulfur acceptor protein + MoaD Protein with thiocarboxylate + NAD+  (cytosol)

61. ISC Cysteine desulfuration (ICYSDS)
   L-Cysteine + IscS sulfur acceptor protein → L-Alanine + IscS with bound sulfur  (cytosol)
   Genes: WP_047809701.1

62. Molybdopterin adenylyltransferase (MPTAT), EC 2.7.7.75
   ATP + H+ + Molybdopterin → Adenylated molybdopterin + Diphosphate  (cytosol)
   Genes: WP_047810911.1

63. Bis-molybdenum cofactor synthase (BMOCOS)
   Molybdenum cofactor + Adenylated molybdopterin → AMP + Bis-molybdenum cofactor + Cu2+  (cytosol)
   Genes: WP_047810807.1

64. Bis-molybdopterin guanine dinucleotide synthase (single GDP) (BMOGDS1)
   Bis-molybdenum cofactor + GTP + H+ → Bis-molybdopterin mono-guanine dinucleotide + Diphosphate  (cytosol)
   Genes: WP_047810806.1 or WP_053006461.1

65. Bis-molybdopterin guanine dinucleotide synthase (BMOGDS2)
   Bis-molybdopterin mono-guanine dinucleotide + GTP + H+ → Bis-molybdopterin guanine dinucleotide + Diphosphate  (cytosol)
   Genes: WP_047810806.1 or WP_053006461.1

66. Molybdenum cofactor synthase (MOCOS)
   2 H+ + Molybdate + Adenylated molybdopterin → AMP + Cu2+ + H2O + Molybdenum cofactor  (cytosol)
   Genes: WP_047810807.1

67. 3,4-Dihydroxy-2-butanone-4-phosphate synthase (DB4PS), EC 4.1.99.12
   D-Ribulose 5-phosphate → 3,4-dihydroxy-2-butanone 4-phosphate + Formate + H+  (cytosol)
   Genes: WP_047808148.1

68. Riboflavin synthase (RBFSa), EC 2.5.1.78
   4-(1-D-Ribitylamino)-5-aminouracil + 3,4-dihydroxy-2-butanone 4-phosphate → 6,7-Dimethyl-8-(1-D-ribityl)lumazine + 2 H2O + Phosphate  (cytosol)
   Genes: WP_047808149.1

69. Riboflavin synthase (RBFSb), EC 2.5.1.9
   2 6,7-Dimethyl-8-(1-D-ribityl)lumazine → 4-(1-D-Ribitylamino)-5-aminouracil + Riboflavin  (cytosol)
   Genes: WP_047808147.1

70. Riboflavin kinase (RBFK), EC 2.7.1.26
   ATP + Riboflavin → ADP + FMN + H+  (cytosol)
   Genes: WP_047811215.1

71. FMN adenylyltransferase (FMNAT), EC 2.7.7.2
   ATP + FMN + H+ → FAD + Diphosphate  (cytosol)
   Genes: WP_047811215.1

72. FMN reductase (FMNRx), EC 1.5.1.42
   FMN + H+ + NADH → Reduced FMN + NAD+  (cytosol)
   Genes: WP_047808560.1

73. 1,4-dihydroxy-2-napthoyl-CoA synthase (DHNCOAS)
   H+ + O-Succinylbenzoyl-CoA → 1,4-dihydroxy-2-napthoyl-CoA + H2O  (cytosol)

74. 1,4-dihydroxy-2-napthoyl-CoA thioesterase (DHNCOAT)
   1,4-dihydroxy-2-napthoyl-CoA + H2O → CoA + 1,4-Dihydroxy-2-naphthoate + H+  (cytosol)
   Genes: WP_047808098.1

75. 1,4-dihydroxy-2-naphthoate octaprenyltransferase (DHNAOT4), EC 2.5.1.74
   1,4-Dihydroxy-2-naphthoate + H+ + All-trans-Octaprenyl diphosphate → 2-Demethylmenaquinol 8 + CO2 + Diphosphate  (cytosol)
   Genes: WP_047809367.1 and WP_047811905.1

76. S-adenosylmethione:2-demthylmenaquinole methyltransferase (menaquinone 8) (AMMQLT8), EC 2.1.1.163
   2-Demethylmenaquinol 8 + S-Adenosyl-L-methionine → S-Adenosyl-L-homocysteine + H+ + Menaquinol 8  (cytosol)
   Genes: WP_047808419.1 or WP_047811710.1

77. 1-hydroxy-2-methyl-2-(E)-butenyl 4-diphosphate reductase (dmpp) (DMPPS), EC 1.17.1.2
   H+ + 1-hydroxy-2-methyl-2-(E)-butenyl 4-diphosphate + NADH → Dimethylallyl diphosphate + H2O + NAD+  (cytosol)
   Genes: WP_047809249.1

78. Dimethylallyltranstransferase (DMATT), EC 2.5.1.1
   Dimethylallyl diphosphate + Isopentenyl diphosphate → Geranyl diphosphate + Diphosphate  (cytosol)
   Genes: WP_047809366.1 or WP_047809543.1 or WP_047809672.1

79. Geranyltranstransferase (GRTT), EC 2.5.1.10
   Geranyl diphosphate + Isopentenyl diphosphate → Farnesyl diphosphate + Diphosphate  (cytosol)
   Genes: WP_047809366.1 or WP_047809543.1 or WP_047809672.1

80. Octaprenyl pyrophosphate synthase (OCTDPS), EC 2.5.1.90
   Farnesyl diphosphate + 5 Isopentenyl diphosphate → All-trans-Octaprenyl diphosphate + 5 Diphosphate  (cytosol)
   Genes: WP_047809366.1

81. Hydroxybenzoate octaprenyltransferase (HBZOPT), EC 2.5.1.39
   4-Hydroxybenzoate + All-trans-Octaprenyl diphosphate → 3-Octaprenyl-4-hydroxybenzoate + Diphosphate  (cytosol)

82. Octaprenyl-hydroxybenzoate decarboxylase (OPHBDC), EC 4.1.1.98
   3-Octaprenyl-4-hydroxybenzoate + H+ → 2-Octaprenylphenol + CO2  (cytosol)
   Genes: WP_047808155.1 or WP_047810962.1 or WP_047811905.1 or (WP_047808155.1 and WP_047810962.1) or (WP_047810962.1 and WP_083996206.1)

83. 2-Octaprenylphenol hydroxylase (OPHHX)
   2-Octaprenylphenol + 0.5 O2 → 2-Octaprenyl-6-hydroxyphenol  (cytosol)
   Genes: WP_047811369.1

84. Undecaprenyl diphosphate synthase (UDCPDPS), EC 2.5.1, 2.5.1.31, 2.5.1.
   Farnesyl diphosphate + 8 Isopentenyl diphosphate → 8 Diphosphate + Undecaprenyl diphosphate  (cytosol)
   Genes: WP_047811202.1

85. Erythrose 4-phosphate dehydrogenase (E4PD), EC 1.2.1.72
   D-Erythrose 4-phosphate + H2O + NAD+ ⇌ 4-Phospho-D-erythronate + 2 H+ + NADH  (cytosol)
   Genes: WP_047808104.1

86. Erythronate 4-phosphate (4per) dehydrogenase (PERD), EC 1.1.1.290
   4-Phospho-D-erythronate + NAD+ ⇌ H+ + NADH + 2-Oxo-3-hydroxy-4-phosphobutanoate  (cytosol)

87. FAD reductase (FADRx), EC 1.5.1.45
   FAD + H+ + NADH → FADH2 + NAD+  (cytosol)
   Genes: WP_047810047.1

88. Glutathione oxidoreductase (GTHOr), EC 1.8.1.7
   Oxidized glutathione + H+ + NADPH ⇌ 2 Reduced glutathione + NADP+  (cytosol)

89. Formaldehyde glutathione ligase (spontaneous) (FALGTHLs), EC 4.4.1.22
   Formaldehyde + Reduced glutathione ⇌ Hydroxymethylglutathione  (cytosol)
   Genes: none (spontaneous)

90. Formaldehyde dehydrogenase (FALDH2), EC 1.1.1, 1.1.1.284
   Hydroxymethylglutathione + NAD+ ⇌ S-Formylglutathione + H+ + NADH  (cytosol)
   Genes: WP_047812200.1

91. S-Formylglutathione hydralase (SFGTHi), EC 3.1.2.12
   S-Formylglutathione + H2O → Formate + Reduced glutathione + H+  (cytosol)

92. GTP cyclohydrolase I (GTPCI), EC 3.5.4.16
   GTP + H2O → 2-Amino-4-hydroxy-6-(erythro-1,2,3-trihydroxypropyl)dihydropteridine triphosphate + Formate + H+  (cytosol)
   Genes: WP_047808377.1

93. Dihydroneopterin triphosphate pyrophosphatase (DNTPPA), EC 3.6.1.67
   2-Amino-4-hydroxy-6-(erythro-1,2,3-trihydroxypropyl)dihydropteridine triphosphate + H2O → Dihydroneopterin monophosphate + H+ + Diphosphate  (cytosol)
   Genes: WP_047808598.1 or WP_047812143.1

94. Dihydroneopterin monophosphate dephosphorylase (DNMPPA), EC 3.6.1.-
   Dihydroneopterin monophosphate + H2O → Dihydroneopterin + Phosphate  (cytosol)
   Genes: WP_047812143.1

95. Dihydroneopterin aldolase reversible (DHNPA2r), EC 4.1.2.25
   Dihydroneopterin ⇌ 6-hydroxymethyl dihydropterin + Glycolaldehyde  (cytosol)
   Genes: WP_047808921.1 or WP_047809030.1

96. 6-hydroxymethyl-dihydropterin pyrophosphokinase (HPPK2), EC 2.7.6.3
   6-hydroxymethyl dihydropterin + ATP → 6-hydroxymethyl-dihydropterin pyrophosphate + AMP + H+  (cytosol)
   Genes: WP_047809031.1

97. GTP cyclohydrolase II (25drapp) (GTPCII2), EC 3.5.4.25
   GTP + 3 H2O → 2,5-Diamino-6-(ribosylamino)-4-(3H)-pyrimidinone 5'-phosphate + Formate + 2 H+ + Diphosphate  (cytosol)
   Genes: WP_047808148.1

98. Diaminohydroxyphosphoribosylaminopryrimidine deaminase (25drapp) (DHPPDA2), EC 3.5.4.26
   2,5-Diamino-6-(ribosylamino)-4-(3H)-pyrimidinone 5'-phosphate + H+ + H2O → 5-Amino-6-(5'-phosphoribosylamino)uracil + Ammonium  (cytosol)
   Genes: WP_047808146.1

99. 5-amino-6-(5-phosphoribosylamino)uracil reductase (APRAUR), EC 1.1.1.193
   5-Amino-6-(5'-phosphoribosylamino)uracil + H+ + NADPH → 5-Amino-6-(5'-phosphoribitylamino)uracil + NADP+  (cytosol)
   Genes: WP_047808146.1

100. Pyrimidine phosphatase (PMDPHT), EC 3.1.3.-
   5-Amino-6-(5'-phosphoribitylamino)uracil + H2O → 4-(1-D-Ribitylamino)-5-aminouracil + Phosphate  (cytosol)

101. GTP diphosphokinase (GTPDPK), EC 2.7.6.5
   ATP + GTP → AMP + Guanosine 3'-diphosphate 5'-triphosphate + H+  (cytosol)
   Genes: WP_047808531.1 or WP_047809710.1

102. Guanosine 3'-diphosphate 5'-triphosphate 3'-diphosphatase (GDPTPDP), EC 3.1.7.2
   Guanosine 3'-diphosphate 5'-triphosphate + H2O → GTP + Diphosphate  (cytosol)

103. Hydroxymethylpyrimidine kinase (ATP) (HMPK1), EC 2.7.1.49
   4-Amino-5-hydroxymethyl-2-methylpyrimidine + ATP → 4-Amino-2-methyl-5-phosphomethylpyrimidine + ADP + H+  (cytosol)
   Genes: WP_047808547.1 or WP_047810622.1

104. 1-hydroxy-2-methyl-2-(E)-butenyl 4-diphosphate reductase (ipdp) (IPDPS), EC 1.17.1.2
   H+ + 1-hydroxy-2-methyl-2-(E)-butenyl 4-diphosphate + NADH → H2O + Isopentenyl diphosphate + NAD+  (cytosol)
   Genes: WP_047809249.1

105. 3-methyl-2-oxobutanoate hydroxymethyltransferase (MOHMT), EC 2.1.2.11
   3-Methyl-2-oxobutanoate + H2O + 5,10-Methylenetetrahydrofolate → 2-Dehydropantoate + 5,6,7,8-Tetrahydrofolate  (cytosol)
   Genes: WP_047811296.1

106. 2-dehydropantoate 2-reductase (DPR), EC 1.1.1.169
   2-Dehydropantoate + H+ + NADPH → NADP+ + (R)-Pantoate  (cytosol)
   Genes: WP_047808509.1 or WP_047809468.1

107. NAD diphosphatase (NADDP), EC 3.6.1.9
   H2O + NAD+ → AMP + 2 H+ + NMN  (cytosol)
   Genes: WP_047810146.1 or WP_047810352.1

108. Nicotinamide-nucleotide adenylyltransferase (NMNAT), EC 2.7.7.18
   ATP + H+ + NMN → NAD+ + Diphosphate  (cytosol)
   Genes: WP_047809942.1

109. NAD kinase (NADK), EC 2.7.1.23
   ATP + NAD+ → ADP + H+ + NADP+  (cytosol)
   Genes: WP_047809538.1

110. NAD synthase (nh3) (NADS1), EC 6.3.1.5
   ATP + Deamino-NAD+ + Ammonium → AMP + H+ + NAD+ + Diphosphate  (cytosol)
   Genes: WP_047808666.1

111. Nicotinamidase (NNAM), EC 3.5.1.19
   H2O + Nicotinamide → Nicotinate + Ammonium  (cytosol)
   Genes: WP_047812033.1 or WP_083996170.1

112. Thiamine kinase (TMK), EC 2.7.1.89
   ATP + Thiamin → ADP + H+ + Thiamin monophosphate  (cytosol)
   Genes: WP_047808241.1

Genes: WP_047808272.1, WP_047810870.1, WP_047808254.1, WP_047809690.1, WP_047808253.1, WP_047810355.1, WP_047808419.1, WP_047811710.1, WP_047809080.1, WP_047808146.1, WP_047809034.1, WP_047810807.1, WP_047810806.1, WP_053006461.1, WP_047808731.1, WP_047810738.1, WP_083995800.1, WP_047809005.1, WP_047810909.1, WP_047810910.1, WP_047811636.1, WP_047808148.1, WP_047811505.1, WP_047809367.1, WP_047811905.1, WP_047808098.1, WP_047808921.1, WP_047809030.1, WP_047809029.1, WP_047809366.1, WP_047809543.1, WP_047809672.1, WP_047809249.1, WP_047812143.1, WP_047808598.1, WP_047809496.1, WP_047808509.1, WP_047809468.1, WP_047811243.1, WP_047809540.1, WP_047808104.1, WP_047810047.1, WP_047812200.1, WP_047811215.1, WP_047808560.1, WP_047809381.1, WP_047809375.1, WP_047808610.1, WP_047811255.1, WP_047808377.1, WP_047808531.1, WP_047809710.1, WP_047809376.1, WP_047808547.1, WP_047810622.1, WP_047809031.1, WP_047808847.1, WP_047809701.1, WP_083995856.1, WP_047808609.1, WP_047811296.1, WP_047810911.1, WP_047810146.1, WP_047810352.1, WP_047809538.1, WP_047808666.1, WP_047809942.1, WP_047812033.1, WP_083996170.1, WP_047809910.1, WP_047808828.1, WP_047808155.1, WP_047810962.1, WP_083996206.1, WP_047811369.1, WP_047809033.1, WP_047810944.1, WP_047809037.1, WP_047809379.1, WP_047811089.1, WP_047809208.1, WP_047808149.1, WP_047808147.1, WP_047809374.1, WP_047808488.1, WP_047808241.1, WP_047809873.1, WP_047811202.1, WP_047808992.1, WP_047809377.1